# Biosynthesis of unsaturated fatty acids - Ostreococcus lucimarinus
KEGG pathway olu01040
Organism: Ostreococcus lucimarinus (Eukaryotes > Plants > Green algae > Mamiellophyceae)
The steps and any description are KEGG's general ones. This genome's genes are matched to them by orthology.
Class: Metabolism > Lipid metabolism

beta-Oxidation, peroxisome, VLCFA (module M00861, partly present)
1. (6Z,9Z,12Z,15Z,18Z,21Z)-Tetracosahexaenoyl-CoA => (2E,6Z,9Z,12Z,15Z,18Z,21Z)-Tetracosaheptaenoyl-CoA. (6Z,9Z,12Z,15Z,18Z,21Z)-Tetracosahexaenoyl-CoA + Oxygen <=> (2E,6Z,9Z,12Z,15Z,18Z,21Z)-Tetracosaheptaenoyl-CoA + Hydrogen peroxide (R07934, EC 1.3.3.6). Catalysed by acyl-CoA oxidase: OSTLU_13743, OSTLU_26886.
2. (2E,6Z,9Z,12Z,15Z,18Z,21Z)-Tetracosaheptaenoyl-CoA => (3R,6Z,9Z,12Z,15Z,18Z,21Z)-3-Hydroxytetracosahexaenoyl-CoA. Reaction R07935. No gene is listed for this step.
3. (3R,6Z,9Z,12Z,15Z,18Z,21Z)-3-Hydroxytetracosahexaenoyl-CoA => (6Z,9Z,12Z,15Z,18Z,21Z)-3-Oxotetracosahexaenoyl-CoA. Reaction R07936. No gene is listed for this step.
4. (6Z,9Z,12Z,15Z,18Z,21Z)-3-Oxotetracosahexaenoyl-CoA => (4Z,7Z,10Z,13Z,16Z,19Z)-Docosahexaenoyl-CoA. (4Z,7Z,10Z,13Z,16Z,19Z)-Docosahexaenoyl-CoA + Acetyl-CoA <=> CoA + (6Z,9Z,12Z,15Z,18Z,21Z)-3-Oxotetracosahexaenoyl-CoA (R07937, EC 2.3.1.16). Catalysed by acetyl-CoA acyltransferase 1: OSTLU_40909.
5. New starting compound: (6Z,9Z,12Z,15Z,18Z)-Tetracosapentaenoyl-CoA => (2E,6Z,9Z,12Z,15Z,18Z)-Tetracosahexaenoyl-CoA. (6Z,9Z,12Z,15Z,18Z)-Tetracosapentaenoyl-CoA + Oxygen <=> (2E,6Z,9Z,12Z,15Z,18Z)-Tetracosahexaenoyl-CoA + Hydrogen peroxide (R07950, EC 1.3.3.6). Catalysed by acyl-CoA oxidase: OSTLU_13743, OSTLU_26886.
6. (2E,6Z,9Z,12Z,15Z,18Z)-Tetracosahexaenoyl-CoA => (3R,6Z,9Z,12Z,15Z,18Z)-3-Hydroxytetracosapentaenoyl-CoA. Reaction R07951. No gene is listed for this step.
7. (3R,6Z,9Z,12Z,15Z,18Z)-3-Hydroxytetracosapentaenoyl-CoA => (6Z,9Z,12Z,15Z,18Z)-3-Oxotetracosapentaenoyl-CoA. Reaction R07952. No gene is listed for this step.
8. (6Z,9Z,12Z,15Z,18Z)-3-Oxotetracosapentaenoyl-CoA => (4Z,7Z,10Z,13Z,16Z)-Docosapentaenoyl-CoA. (4Z,7Z,10Z,13Z,16Z)-Docosapentaenoyl-CoA + Acetyl-CoA <=> CoA + (6Z,9Z,12Z,15Z,18Z)-3-Oxotetracosapentaenoyl-CoA (R07953, EC 2.3.1.16). Catalysed by acetyl-CoA acyltransferase 1: OSTLU_40909.

Further reactions
  Octadecanoyl-[acyl-carrier protein] => Oleoyl-[acyl-carrier protein]. Octadecanoyl-[acyl-carrier protein] + 2 Reduced ferredoxin + Oxygen + 2 H+ <=> Oleoyl-[acyl-carrier protein] + 2 Oxidized ferredoxin + 2 H2O (R03370, EC 1.14.19.2). Catalysed by acyl-[acyl-carrier protein] desaturase: OSTLU_15111.
  3-Hydroxyoctadecanoyl-CoA => (2E)-Octadecenoyl-CoA. 3-Hydroxyoctadecanoyl-CoA <=> (2E)-Octadecenoyl-CoA + H2O (R07760, EC 4.2.1.134). Catalysed by very-long-chain (3R)-3-hydroxyacyl-CoA dehydratase: OSTLU_13214, OSTLU_29682, OSTLU_87349.
  NADPH + H+ + (2E)-Octadecenoyl-CoA => Stearoyl-CoA. (2E)-Octadecenoyl-CoA + NADPH + H+ <=> Stearoyl-CoA + NADP+ (R07761, EC 1.3.1.93). Catalysed by very-long-chain enoyl-CoA reductase: OSTLU_49170.
  Stearoyl-CoA => Oleoyl-CoA. Stearoyl-CoA + 2 Ferrocytochrome b5 + Oxygen + 2 H+ <=> Oleoyl-CoA + 2 Ferricytochrome b5 + 2 H2O (R02222, EC 1.14.19.1). Catalysed by stearoyl-CoA desaturase (Delta-9 desaturase): OSTLU_51664.
  Linoleoyl-CoA => gamma-Linolenoyl-CoA. Linoleoyl-CoA + 2 Ferrocytochrome b5 + Oxygen + 2 H+ <=> gamma-Linolenoyl-CoA + 2 Ferricytochrome b5 + 2 H2O (R03814, EC 1.14.19.3). Catalysed by acyl-CoA 6-desaturase (Delta-6 desaturase): OSTLU_3430.
  (9Z,12Z,15Z)-Octadecatrienoyl-CoA => (6Z,9Z,12Z,15Z)-Octadecatetraenoyl-CoA. (9Z,12Z,15Z)-Octadecatrienoyl-CoA + 2 Ferrocytochrome b5 + Oxygen + 2 H+ <=> (6Z,9Z,12Z,15Z)-Octadecatetraenoyl-CoA + 2 Ferricytochrome b5 + 2 H2O (R07933, EC 1.14.19.3). Catalysed by acyl-CoA 6-desaturase (Delta-6 desaturase): OSTLU_3430.
  Oleoyl-CoA => (6Z,9Z)-Octadecadienoyl-CoA. Oleoyl-CoA + 2 Ferrocytochrome b5 + Oxygen + 2 H+ <=> (6Z,9Z)-Octadecadienoyl-CoA + 2 Ferricytochrome b5 + 2 H2O (R12167, EC 1.14.19.3). Catalysed by acyl-CoA 6-desaturase (Delta-6 desaturase): OSTLU_3430.
  (9Z,12Z,15Z,18Z,21Z)-Tetracosapentaenoyl-CoA => (6Z,9Z,12Z,15Z,18Z,21Z)-Tetracosahexaenoyl-CoA. (9Z,12Z,15Z,18Z,21Z)-Tetracosapentaenoyl-CoA + 2 Ferrocytochrome b5 + Oxygen + 2 H+ <=> (6Z,9Z,12Z,15Z,18Z,21Z)-Tetracosahexaenoyl-CoA + 2 Ferricytochrome b5 + 2 H2O (R11110, EC 1.14.19.3). Catalysed by acyl-CoA 6-desaturase (Delta-6 desaturase): OSTLU_3430.
  (9Z,12Z,15Z,18Z)-Tetracosatetraenoyl-CoA => (6Z,9Z,12Z,15Z,18Z)-Tetracosapentaenoyl-CoA. (9Z,12Z,15Z,18Z)-Tetracosatetraenoyl-CoA + 2 Ferrocytochrome b5 + Oxygen + 2 H+ <=> (6Z,9Z,12Z,15Z,18Z)-Tetracosapentaenoyl-CoA + 2 Ferricytochrome b5 + 2 H2O (R11111, EC 1.14.19.3). Catalysed by acyl-CoA 6-desaturase (Delta-6 desaturase): OSTLU_3430.
  Icosenoyl-CoA => (8Z,11Z)-Icosadienoyl-CoA. Icosenoyl-CoA + 2 Ferrocytochrome b5 + Oxygen + 2 H+ <=> (8Z,11Z)-Icosadienoyl-CoA + 2 Ferricytochrome b5 + 2 H2O (R12168, EC 1.14.19.3). Catalysed by acyl-CoA 6-desaturase (Delta-6 desaturase): OSTLU_3430.
  (11Z,14Z,17Z)-Icosatrienoyl-CoA => (8Z,11Z,14Z,17Z)-Icosatetraenoyl-CoA. (11Z,14Z,17Z)-Icosatrienoyl-CoA + 2 Ferrocytochrome b5 + Oxygen + 2 H+ <=> (8Z,11Z,14Z,17Z)-Icosatetraenoyl-CoA + 2 Ferricytochrome b5 + 2 H2O (R12170, EC 1.14.19.3). Catalysed by acyl-CoA 6-desaturase (Delta-6 desaturase): OSTLU_3430.
  (11Z,14Z)-Icosadienoyl-CoA => 8,11,14-Eicosatrienoyl-CoA. (11Z,14Z)-Icosadienoyl-CoA + 2 Ferrocytochrome b5 + Oxygen + 2 H+ <=> 8,11,14-Eicosatrienoyl-CoA + 2 Ferricytochrome b5 + 2 H2O (R12171, EC 1.14.19.3). Catalysed by acyl-CoA 6-desaturase (Delta-6 desaturase): OSTLU_3430.
  Palmitoyl-CoA => Sapienoyl-CoA. Palmitoyl-CoA + 2 Ferrocytochrome b5 + Oxygen + 2 H+ <=> Sapienoyl-CoA + 2 Ferricytochrome b5 + 2 H2O (R12172, EC 1.14.19.3). Catalysed by acyl-CoA 6-desaturase (Delta-6 desaturase): OSTLU_3430.
  Palmitoyl-CoA => Palmitoleoyl-CoA. Palmitoyl-CoA + 2 Ferrocytochrome b5 + Oxygen + 2 H+ <=> Palmitoleoyl-CoA + 2 Ferricytochrome b5 + 2 H2O (R12173, EC 1.14.19.1). Catalysed by stearoyl-CoA desaturase (Delta-9 desaturase): OSTLU_51664.

Other genes on the map
  OSTLU_33532: predicted protein [K10249; EC 2.3.1.199]
  OSTLU_48622: predicted protein [K10249; EC 2.3.1.199]
